AMP biosynthesis via salvage pathway in Natronoarchaeum philippinense

Class: Purine metabolism. Proteins placed by automatic annotation (unreviewed entries).

Sub-pathway: AMP from ADP
Step 1 of 1: adenylate kinase (EC 2.7.4.3). Genes: adk (SAMN06269185_1316, A0A285NBK5)
  AMP + ATP = 2 ADP [RHEA:12973]
